EMBL GEMs Oceanobacillus rekensis PT 11: Amino Acid Metabolism
Organism: Oceanobacillus rekensis PT 11
3 reactions and 4 genes.
The model file names no subsystems; reactions are grouped by the subsystem or pathway that their identifiers have in BiGG, VMH, KEGG or MetaCyc, so a group may be only a fragment of its pathway.

- L-Alanine + H2O + NAD+ => H+ + NADH + Ammonium + Pyruvate in the cytosol. L-alanine dehydrogenase (EC 1.4.1.1), encoded by WP_087973301.1 or WP_087973852.1.
- Glyceraldehyde 3-phosphate + L-Glutamine + Alpha-D-Ribose 5-phosphate => L-Glutamate + H+ + 3 H2O + Phosphate + Pyridoxal 5'-phosphate in the cytosol. Pyridoxal-5-phosphate synthase, no gene assigned.
- N2-Acetyl-L-ornithine + L-Glutamate <=> N-Acetyl-L-glutamate + Ornithine in the cytosol. Ornithine transacetylase (EC 2.3.1.35), encoded by WP_087973347.1 or WP_087973409.1.